Coenzyme F420 biosynthesis in Actinoplanes teichomyceticus

Class: Cofactor biosynthesis. Proteins placed by automatic annotation (unreviewed entries).

Member: phosphoenolpyruvate guanylyltransferase (EC 2.7.7.105). Genes: fbiD (FHX34_101413, A0A561WNK6)
  phosphoenolpyruvate + GTP + H(+) = enolpyruvoyl-2-diphospho-5'-guanosine + diphosphate [RHEA:30519]
